Selenocysteinyl-tRNA(Sec) biosynthesis in Geopseudomonas sagittaria

Class: Aminoacyl-tRNA biosynthesis. Proteins placed by automatic annotation (unreviewed entries).

Sub-pathway: L-seryl-tRNA(Sec) from L-serine and tRNA(Sec)
Step 1 of 1: serine--tRNA ligase (EC 6.1.1.11). Genes: serS (SAMN05216229_1182, A0A1I5XVX0)
  tRNA(Ser) + L-serine + ATP = L-seryl-tRNA(Ser) + AMP + diphosphate + H(+) [RHEA:12292]
  tRNA(Sec) + L-serine + ATP = L-seryl-tRNA(Sec) + AMP + diphosphate + H(+) [RHEA:42580]

Sub-pathway: selenocysteinyl-tRNA(Sec) from L-seryl-tRNA(Sec) (bacterial route)
Step 1 of 1: L-seryl-tRNA(Sec) selenium transferase (EC 2.9.1.1). Genes: selA (SAMN05216229_101214, A0A1I5NZ21)
  L-seryl-tRNA(Sec) + selenophosphate + H(+) = L-selenocysteinyl-tRNA(Sec) + phosphate [RHEA:22728]
